beta-Lactam resistance - Desulfotomaculum nigrificans
KEGG pathway dca01501
Organism: Desulfotomaculum nigrificans (Prokaryotes > Bacteria > Clostridia > Desulfotomaculum)
Projected from a reference pathway through KEGG orthologs, so not all of it need apply to this organism.
Only part of this genome's gene assignments is listed here.
Class: Human Diseases > Drug resistance: antimicrobial

The beta-lactam antibiotics are the most widely used group of antibiotics, which exert their effect by interfering with the structural crosslinking of peptidoglycans in bacterial cell walls. Over the past decades, a rapid increase in the number of beta-lactam-resistant clinical isolates is observed. Bacterial resistance to beta-lactam antibiotics can be achieved by any of the following strategies: producing inactivating enzymes called beta-lactamases, altering the beta-lactam targets of penicillin-binding proteins (PBPs), reducing transport of beta-lactams into the periplasmic space via changes in porins, and using the mechanisms for exclusion of beta-lactams by way of efflux pumps. Resistance may result from intrinsic properties of organisms, through gene mutations, and through plasmid- and transposon-specified genes.

## Interactions and regulation (reference wiring, genes placed by orthology)
* Key: -> activation, -| inhibition, => induced expression, =| repressed expression, --- binding, -+- dissociation, ..> indirect effect, -/- lost interaction, ... state change.
* beta-Lactam antibiotics -| Desca_0379 [mrcA]/Desca_1220 [mrcA]; Desca_0710 [mrdA]; the complex of Desca_0320 [acrB]/Desca_0412 [acrB] + Desca_0319 [acrA]/Desca_0413 [acrA]/Desca_2463 [acrA]

## Genes
* Desca_0319: efflux transporter, RND family, MFP subunit [K03585]
* Desca_0413: efflux transporter, RND family, MFP subunit [K03585]
* Desca_2463: efflux transporter, RND family, MFP subunit [K03585]
* Desca_0379: penicillin-binding protein, 1A family [K05366; EC 2.4.99.28, 3.4.16.4]
* Desca_1220: penicillin-binding protein, 1A family [K05366; EC 2.4.99.28, 3.4.16.4]
* Desca_0710: penicillin-binding protein 2 [K05515; EC 3.4.16.4]
* Desca_0320: acriflavin resistance protein [K18138]
* Desca_0412: acriflavin resistance protein [K18138]
